Organism: Solanum tuberosum
Source: MapMan bin assignment (Mercator4 v7, UniTato)

Copper insertion (11):
Soltu.DM.01G030120, Soltu.DM.01G042190, Soltu.DM.02G006920, Soltu.DM.03G032110, Soltu.DM.03G035520, Soltu.DM.04G021530, Soltu.DM.05G000640, Soltu.DM.07G024330, Soltu.DM.09G007580, Soltu.DM.11G008130, Soltu.DM.12G010330

2 (2):
Soltu.DM.08G004740, Soltu.DM.08G029030

Heme a cofactor biosynthesis (2):
Soltu.DM.01G029530, Soltu.DM.11G006390

Factor *(COX14) (3):
Sotub03g027010, Sotub06g027300, PGSC0003DMG400033058

Factor *(COX16) (1):
Soltu.DM.03G022920

Factor *(SURF1) (1):
Soltu.DM.03G032950

MapMan bin: Cellular respiration > oxidative phosphorylation > cytochrome c oxidase complex > assembly
Identifier: 2.4.5.3
Parent bin: Cellular respiration > oxidative phosphorylation > cytochrome c oxidase complex
Child terms with annotated genes: Cellular respiration > oxidative phosphorylation > cytochrome c oxidase complex > assembly > copper insertion (11); 2 > 4 > 5 > 3 > 2 (2); Cellular respiration > oxidative phosphorylation > cytochrome c oxidase complex > assembly > heme a cofactor biosynthesis (2); Cellular respiration > oxidative phosphorylation > cytochrome c oxidase complex > assembly > assembly factor *(COX14) (3); Cellular respiration > oxidative phosphorylation > cytochrome c oxidase complex > assembly > assembly factor *(COX16) (1); Cellular respiration > oxidative phosphorylation > cytochrome c oxidase complex > assembly > assembly factor *(SURF1) (1)
